Organism: Sorghum bicolor

Inferred computationally, by protein orthology, from the curated rice pathway; names of forms and residue numbers follow that pathway's proteins.

Steps in order:

Step 1. L-serine->ethanolamine+CO2
Reaction: L-Ser => ETA + CO2
Compartment: cytosol
Catalyst: Serine decarboxylase, carboxy-lyase activity (EC 4.1.1)
Where:
  L-Ser = L-serine zwitterion
  ETA = ethanolaminium(1+)
  Serine decarboxylase = any of LOC8077410, LOC8061030
Followed by: step 2

Step 2. ethanolamine+ATP->phosphoryl-ethanolamine+ADP
Reaction: ETA + ATP => PETA + ADP
Compartment: cytosol
Catalyst: Ethanolamine kinase, ethanolamine kinase activity (EC 2.7.1.82)
Where:
  PETA = O-phosphoethanolamine
  Ethanolamine kinase = any of LOC8061059, LOC8059185, LOC8078760, LOC8062737
Followed by: step 3

Step 3. phosphoryl-ethanolamine+SAM->N-methylethanolamine phosphate+SAH
Reaction: PETA + AdoMet => N-methylethanolamine phosphate + AdoHcy
Compartment: cytosol
Where:
  AdoMet = S-adenosyl-L-methionine zwitterion
  AdoHcy = S-adenosyl-L-homocysteine zwitterion
Followed by: step 4

Step 4. N-methylethanolamine phosphate+SAM->N-dimethylethanolamine phosphate+SAH
Reaction: N-methylethanolamine phosphate + AdoMet => N,N-dimethylethanolamine phosphate + AdoHcy
Compartment: cytosol
Catalyst: Phosphoethanolamine N-methyltransferase, phosphoethanolamine N-methyltransferase activity (EC 2.1.1.103)
Where:
  Phosphoethanolamine N-methyltransferase = any of LOC8069007, Homologues of Phosphoethanolamine N-methyltransferase
  Homologues of Phosphoethanolamine N-methyltransferase = any of LOC8063105, LOC8063104
Followed by: step 5

Step 5. N-dimethylethanolamine phosphate+SAM->phosphoryl-choline+SAH
Reaction: N,N-dimethylethanolamine phosphate + AdoMet => ChoP + AdoHcy
Compartment: cytosol
Where:
  ChoP = phosphocholine

Genes (9): LOC8059185, LOC8061030, LOC8061059, LOC8062737, LOC8063104, LOC8063105, LOC8069007, LOC8077410, LOC8078760

These steps make up the pathway: Choline biosynthesis I
Plant Reactome R-SBI-1119556; GO: choline biosynthetic process (GO:0042425)

Parent pathway: Fatty acid and lipid metabolism